Protein biosynthesis > aminoacyl-tRNA synthetase activities > phenylalanine-tRNA ligase heterodimer > subunit beta
Sorghum bicolor, MapMan bin assignment (PLAZA 5.0)

Identifier: 17.2.16.2
Parent bin: Protein biosynthesis > aminoacyl-tRNA synthetase activities > phenylalanine-tRNA ligase heterodimer

Genes assigned to this bin (2):
- LOC8064013 (phenylalanine--tRNA ligase beta subunit, cytoplasmic)
- LOC8069508 (phenylalanine--tRNA ligase beta subunit, cytoplasmic)
